# Xylene degradation - Burkholderia stagnalis
KEGG pathway bstg00622
Organism: Burkholderia stagnalis (Prokaryotes > Bacteria > Betaproteobacteria > Burkholderia)
Genes are placed on KEGG's reference pathway by orthology. The organism may not use every step.
Class: Metabolism > Xenobiotics biodegradation and metabolism

Benzoate degradation, benzoate => catechol / methylbenzoate => methylcatechol (module M00551, complete in this genome):
1. Benzoate => (1R,6S)-1,6-Dihydroxycyclohexa-2,4-diene-1-carboxylate. Benzoate + NADH + H+ + Oxygen <=> (1R,6S)-1,6-Dihydroxycyclohexa-2,4-diene-1-carboxylate + NAD+ (R05621, EC 1.14.12.10). Catalysed by benzoate/toluate 1,2-dioxygenase subunit alpha: WT74_22625; benzoate/toluate 1,2-dioxygenase subunit beta: WT74_22620; benzoate/toluate 1,2-dioxygenase reductase component: WT74_22615.
2. (1R,6S)-1,6-Dihydroxycyclohexa-2,4-diene-1-carboxylate => Catechol. (1R,6S)-1,6-Dihydroxycyclohexa-2,4-diene-1-carboxylate + NAD+ <=> Catechol + NADH + CO2 + H+ (R00813, EC 1.3.1.25). Catalysed by dihydroxycyclohexadiene carboxylate dehydrogenase: benD (WT74_22610).
3. New starting compound: Toluate => cis-1,2-Dihydroxy-4-methylcyclohexa-3,5-diene-1-carboxylate. Toluate + Oxygen + NADH + H+ <=> cis-1,2-Dihydroxy-4-methylcyclohexa-3,5-diene-1-carboxylate + NAD+ (R05290, EC 1.14.12.-). Catalysed by benzoate/toluate 1,2-dioxygenase subunit alpha: WT74_22625; benzoate/toluate 1,2-dioxygenase subunit beta: WT74_22620; benzoate/toluate 1,2-dioxygenase reductase component: WT74_22615.
4. cis-1,2-Dihydroxy-4-methylcyclohexa-3,5-diene-1-carboxylate => 4-Methylcatechol. cis-1,2-Dihydroxy-4-methylcyclohexa-3,5-diene-1-carboxylate + NAD+ <=> 4-Methylcatechol + CO2 + NADH + H+ (R05292, EC 1.3.1.67). Catalysed by dihydroxycyclohexadiene carboxylate dehydrogenase: benD.
5. New starting compound: o-Toluate => 1,2-Dihydroxy-6-methylcyclohexa-3,5-dienecarboxylate. o-Toluate + Oxygen + NADH + H+ <=> 1,2-Dihydroxy-6-methylcyclohexa-3,5-dienecarboxylate + NAD+ (R05428, EC 1.14.12.-). Catalysed by benzoate/toluate 1,2-dioxygenase subunit alpha: WT74_22625; benzoate/toluate 1,2-dioxygenase subunit beta: WT74_22620; benzoate/toluate 1,2-dioxygenase reductase component: WT74_22615.
6. 1,2-Dihydroxy-6-methylcyclohexa-3,5-dienecarboxylate => 2,3-Dihydroxytoluene. 1,2-Dihydroxy-6-methylcyclohexa-3,5-dienecarboxylate + NAD+ <=> 2,3-Dihydroxytoluene + NADH + CO2 + H+ (R05314, EC 1.3.1.68). Catalysed by dihydroxycyclohexadiene carboxylate dehydrogenase: benD.
7. New starting compound: m-Methylbenzoate => 1,6-Dihydroxy-5-methylcyclohexa-2,4-dienecarboxylate. m-Methylbenzoate + NADH + Oxygen + H+ <=> 1,6-Dihydroxy-5-methylcyclohexa-2,4-dienecarboxylate + NAD+ (R05665, EC 1.14.12.-). Catalysed by benzoate/toluate 1,2-dioxygenase subunit alpha: WT74_22625; benzoate/toluate 1,2-dioxygenase subunit beta: WT74_22620; benzoate/toluate 1,2-dioxygenase reductase component: WT74_22615.
8. 1,6-Dihydroxy-5-methylcyclohexa-2,4-dienecarboxylate => 2,3-Dihydroxytoluene. 1,6-Dihydroxy-5-methylcyclohexa-2,4-dienecarboxylate + NAD+ <=> 2,3-Dihydroxytoluene + CO2 + NADH + H+ (R05309, EC 1.3.1.-). Catalysed by dihydroxycyclohexadiene carboxylate dehydrogenase: benD.

Further reactions:
- 2-Hydroxy-5-methyl-cis,cis-muconate <=> 2-Oxo-5-methyl-cis-muconate (R05389, EC 5.3.2.6). Catalysed by 4-oxalocrotonate tautomerase: WT74_21580, WT74_23620, WT74_28270.
- Toluate => cis-1,2-Dihydroxy-4-methylcyclohexa-3,5-diene-1-carboxylate. Toluate + Oxygen + NADPH + H+ <=> cis-1,2-Dihydroxy-4-methylcyclohexa-3,5-diene-1-carboxylate + NADP+ (R05291, EC 1.14.12.-). Catalysed by benzoate/toluate 1,2-dioxygenase subunit alpha: WT74_22625; benzoate/toluate 1,2-dioxygenase subunit beta: WT74_22620; benzoate/toluate 1,2-dioxygenase reductase component: WT74_22615.
- cis-1,2-Dihydroxy-4-methylcyclohexa-3,5-diene-1-carboxylate => 4-Methylcatechol. cis-1,2-Dihydroxy-4-methylcyclohexa-3,5-diene-1-carboxylate + NADP+ <=> 4-Methylcatechol + CO2 + NADPH + H+ (R05293, EC 1.3.1.67). Catalysed by dihydroxycyclohexadiene carboxylate dehydrogenase: benD.

Modules complete in this genome:
- Benzoate degradation, benzoate => catechol / methylbenzoate => methylcatechol (M00551)
